# Alanine, aspartate and glutamate metabolism - Wenzhouxiangella sp. AB-CW3
KEGG pathway wez00250
Organism: Wenzhouxiangella sp. AB-CW3 (Prokaryotes > Bacteria > other Gammaproteobacteria > Wenzhouxiangella)
Genes are placed on KEGG's reference pathway by orthology. The organism may not use every step.
Class: Metabolism > Amino acid metabolism

GABA (gamma-Aminobutyrate) shunt (module M00027, partly present):
1) L-Glutamate => 4-Aminobutanoate. Reaction R00261. No gene is listed for this step.
2) 4-Aminobutanoate <=> Succinate semialdehyde. 4-Aminobutanoate + Pyruvate <=> Succinate semialdehyde + L-Alanine (R10178, EC 2.6.1.96). Catalysed by 4-aminobutyrate---pyruvate transaminase: IC757_09990.
3) Succinate semialdehyde => Succinate. Succinate semialdehyde + NAD+ + H2O <=> Succinate + NADH + H+ (R00713, EC 1.2.1.16). Catalysed by succinate-semialdehyde dehydrogenase / glutarate-semialdehyde dehydrogenase: IC757_04105. Alternatively: Succinate semialdehyde + NADP+ + H2O <=> Succinate + NADPH + H+ (R00714, EC 1.2.1.16, 1.2.1.79). Catalysed by succinate-semialdehyde dehydrogenase / glutarate-semialdehyde dehydrogenase: IC757_04105.

Further reactions:
L-Glutamate <=> Ammonia + 2-Oxoglutarate. L-Glutamate + NAD+ + H2O <=> 2-Oxoglutarate + Ammonia + NADH + H+ (R00243, EC 1.4.1.2, 1.4.1.3). Catalysed by glutamate dehydrogenase (NAD(P)+): IC757_12950; glutamate dehydrogenase: IC757_06735.
L-Glutamate <=> Ammonia + 2-Oxoglutarate. L-Glutamate + NADP+ + H2O <=> 2-Oxoglutarate + Ammonia + NADPH + H+ (R00248, EC 1.4.1.13, 1.4.1.3). Catalysed by glutamate dehydrogenase (NAD(P)+): IC757_12950; glutamate synthase (NADPH) large chain: gltB (IC757_12975); glutamate synthase (NADPH) small chain: IC757_12990.
L-Glutamine + 2-Oxoglutarate => L-Glutamate. 2 L-Glutamate + NADP+ <=> L-Glutamine + 2-Oxoglutarate + NADPH + H+ (R00114, EC 1.4.1.13). Catalysed by glutamate synthase (NADPH) large chain: gltB; glutamate synthase (NADPH) small chain: IC757_12990.
L-Glutamate => L-Glutamine. ATP + L-Glutamate + Ammonia <=> ADP + Orthophosphate + L-Glutamine (R00253, EC 6.3.1.2). Catalysed by glutamine synthetase: glnA (IC757_14830).
L-Glutamine => Ammonia + L-Glutamate. L-Glutamine + H2O <=> L-Glutamate + Ammonia (R00256, EC 6.3.5.5). Catalysed by carbamoyl-phosphate synthase large subunit: carB (IC757_09245); carbamoyl-phosphate synthase small subunit: carA (IC757_09255).
L-Glutamine => Carbamoyl phosphate. 2 ATP + L-Glutamine + HCO3- + H2O <=> 2 ADP + Orthophosphate + L-Glutamate + Carbamoyl phosphate (R00575, EC 6.3.5.5). Catalysed by carbamoyl-phosphate synthase large subunit: carB; carbamoyl-phosphate synthase small subunit: carA.
2-Oxoglutaramate => 2-Oxoglutarate. 2-Oxoglutaramate + H2O <=> 2-Oxoglutarate + Ammonia (R00269, EC 3.5.1.3). Catalysed by omega-amidase: IC757_11365.
L-Glutamine => D-Glucosamine 6-phosphate. L-Glutamine + D-Fructose 6-phosphate <=> L-Glutamate + D-Glucosamine 6-phosphate (R00768, EC 2.6.1.16). Catalysed by glutamine---fructose-6-phosphate transaminase (isomerizing): glmS (IC757_04600).
L-Glutamine => 5-Phosphoribosylamine. 5-Phosphoribosylamine + Diphosphate + L-Glutamate <=> L-Glutamine + 5-Phospho-alpha-D-ribose 1-diphosphate + H2O (R01072, EC 2.4.2.14). Catalysed by amidophosphoribosyltransferase: purF (IC757_05425).
(S)-1-Pyrroline-5-carboxylate <=> L-Glutamate. (S)-1-Pyrroline-5-carboxylate + NAD+ + 2 H2O <=> L-Glutamate + NADH + H+ (R00707, EC 1.2.1.88). Catalysed by RHH-type transcriptional regulator, proline utilization regulon repressor / proline dehydrogenase / delta 1-pyrroline-5-carboxylate dehydrogenase: putA (IC757_07935).
(S)-1-Pyrroline-5-carboxylate <=> L-Glutamate. (S)-1-Pyrroline-5-carboxylate + NADP+ + 2 H2O <=> L-Glutamate + NADPH + H+ (R00708, EC 1.2.1.88). Catalysed by RHH-type transcriptional regulator, proline utilization regulon repressor / proline dehydrogenase / delta 1-pyrroline-5-carboxylate dehydrogenase: putA.
L-Alanine <=> Pyruvate. L-Alanine + 2-Oxoglutarate <=> Pyruvate + L-Glutamate (R00258, EC 2.6.1.2). Catalysed by alanine-synthesizing transaminase: IC757_03820.
Pyruvate => L-Alanine. L-Alanine + NAD+ + H2O <=> Pyruvate + Ammonia + NADH + H+ (R00396, EC 1.4.1.1). Catalysed by alanine dehydrogenase: ald (IC757_08720).
2-Oxosuccinamate => Oxaloacetate. 2-Oxosuccinamate + H2O <=> Oxaloacetate + Ammonia (R00348, EC 3.5.1.3). Catalysed by omega-amidase: IC757_11365.
L-Aspartate <=> Oxaloacetate. L-Aspartate + 2-Oxoglutarate <=> Oxaloacetate + L-Glutamate (R00355, EC 2.6.1.1). Catalysed by aspartate aminotransferase: IC757_11245.
L-Asparagine => L-Aspartate. L-Asparagine + H2O <=> L-Aspartate + Ammonia (R00485, EC 3.5.1.1). Catalysed by L-asparaginase: IC757_02145; L-asparaginase / beta-aspartyl-peptidase: IC757_14120.
L-Aspartate <=> L-Asparagine. ATP + L-Aspartate + L-Glutamine + H2O <=> AMP + Diphosphate + L-Asparagine + L-Glutamate (R00578, EC 6.3.5.4). Catalysed by asparagine synthase (glutamine-hydrolysing): asnB (IC757_11795).
L-Aspartate => N6-(1,2-Dicarboxyethyl)-AMP. GTP + IMP + L-Aspartate <=> GDP + Orthophosphate + N6-(1,2-Dicarboxyethyl)-AMP (R01135, EC 6.3.4.4). Catalysed by adenylosuccinate synthase: IC757_11475.
N6-(1,2-Dicarboxyethyl)-AMP => Fumarate. N6-(1,2-Dicarboxyethyl)-AMP <=> Fumarate + AMP (R01083, EC 4.3.2.2). Catalysed by adenylosuccinate lyase: purB (IC757_08790).
L-Aspartate => N-Carbamoyl-L-aspartate. Carbamoyl phosphate + L-Aspartate <=> Orthophosphate + N-Carbamoyl-L-aspartate (R01397, EC 2.1.3.2). Catalysed by aspartate carbamoyltransferase catalytic subunit: IC757_02060.
L-Aspartate => N-(L-Arginino)succinate. ATP + L-Citrulline + L-Aspartate <=> AMP + Diphosphate + N-(L-Arginino)succinate (R01954, EC 6.3.4.5). Catalysed by argininosuccinate synthase: IC757_00600.
N-(L-Arginino)succinate => Fumarate. N-(L-Arginino)succinate <=> Fumarate + L-Arginine (R01086, EC 4.3.2.1). Catalysed by argininosuccinate lyase: argH (IC757_00620).
